Pathway: Phenazine biosynthesis - Shewanella psychrophila
KEGG pathway spsw00405
Organism: Shewanella psychrophila (Prokaryotes > Bacteria > other Gammaproteobacteria > Shewanella)
Derived from the reference map by orthology, which does not show that the pathway is active here.
Class: Metabolism > Biosynthesis of other secondary metabolites

Reactions:
- (5S,6S)-6-Amino-5-hydroxycyclohexa-1,3-diene-1-carboxylate <=> (1R,6S)-6-Amino-5-oxocyclohex-2-ene-1-carboxylate (R09707, EC 5.3.3.17). Catalysed by trans-2,3-dihydro-3-hydroxyanthranilate isomerase: Sps_01493.
- Chorismate => Anthranilate. Chorismate + L-Glutamine <=> Anthranilate + Pyruvate + L-Glutamate (R00986, EC 4.1.3.27). Catalysed by anthranilate synthase component I: Sps_01691; anthranilate synthase component II: Sps_01692.
